L-kynurenine degradation in Thermochaetoides thermophila DSM 1495

Class: Amino-acid degradation. Proteins placed by automatic annotation (unreviewed entries).

Sub-pathway: L-alanine and anthranilate from L-kynurenine
Step 1 of 1: kynureninase (EC 3.7.1.3). Genes: BNA5 (CTHT_0027010, G0S6V5)
  3-hydroxy-L-kynurenine + H2O = 3-hydroxyanthranilate + L-alanine + H(+) [RHEA:25143]
  L-kynurenine + H2O = anthranilate + L-alanine + H(+) [RHEA:16813]
